Organism: Rattus norvegicus (translated from human by orthology)
Modification: phosphorylation
Evidence: text mining, prediction, high-throughput screens or automatic expansion of pathway diagrams; not curated as such by hand; the effect may be indirect

Proteins and sites reported downstream:
1. [this protein]: Tyr626 [REACH; PMID 19401591]
2. Gsk3b: Ser9 [REACH, Sparser; PMID 25078664, 31944179]
3. Irs1: Ser612 [REACH; PMID 23431498]
4. Met: Tyr1235 [NCI-PID; PMID 18073207]; Tyr1236 [NCI-PID; PMID 18073207]

Upstream protein: Gab1